Purine metabolism in unclassified Clostridiales 4 (metagenomic species pangenome msp_0966)
Subsystem of Gut microbiome atlas model msp_0966, a genome-scale metabolic model of unclassified Clostridiales 4 (metagenomic species pangenome msp_0966). It holds 55 reactions.
The model file names no subsystems; reactions are grouped by the subsystem or pathway that their identifiers have in BiGG, VMH, KEGG or MetaCyc, so a group may be only a fragment of its pathway.

reaction | equation | compartment | EC | gene rule | PMID
ATP phosphohydrolase (protein-secreting) | H2O + ATP -> ADP + Phosphate + H+ | cytosol | 3.6.1.3, 3.6.1.5, 3.6.1.8, 3.6.1.15, 3.6.3.1, 3.6.3.2, 3.6.3.3, 3.6.3.4, 3.6.3.5, 3.6.3.6, 3.6.3.7, 3.6.3.8, 3.6.3.9, 3.6.3.10, 3.6.3.11, 3.6.3.12, 3.6.3.14, 3.6.3.15, 3.6.3.16, 3.6.3.17, 3.6.3.18, 3.6.3.19, 3.6.3.20, 3.6.3.21, 3.6.3.22, 3.6.3.23, 3.6.3.24, 3.6.3.25, 3.6.3.26, 3.6.3.27, 3.6.3.28, 3.6.3.29, 3.6.3.30, 3.6.3.31, 3.6.3.32, 3.6.3.33, 3.6.3.34, 3.6.3.35, 3.6.3.36, 3.6.3.37, 3.6.3.38, 3.6.3.39, 3.6.3.40, 3.6.3.41, 3.6.3.42, 3.6.3.43, 3.6.3.44, 3.6.3.46, 3.6.3.47, 3.6.3.48, 3.6.3.49, 3.6.3.50, 3.6.3.51, 3.6.3.52, 3.6.3.53, 3.6.4.1, 3.6.4.2, 3.6.4.3, 3.6.4.4, 3.6.4.5, 3.6.4.6, 3.6.4.7, 3.6.4.8, 3.6.4.9, 3.6.4.10, 3.6.4.11, 3.6.1.- | - | -
ATP:AMP phosphotransferase | ATP + AMP <-> 2 ADP | cytosol | 2.7.4.3 | - | -
ATP:carbamate phosphotransferase | ATP + CO2 + NH3 <-> ADP + H+ + Carbamoylphosphate | cytosol | 2.7.2.2 | - | -
Adenosine 5'-monophosphate phosphohydrolase | H2O + AMP -> Phosphate + H+ + Adenosine | cytosol | 3.1.3.5, 3.1.3.5 | - | -
Adenosine ribohydrolase | H2O + Adenosine <-> D-Ribose + Adenine | cytosol | 3.2.2.1, 3.2.2.7, 3.2.2.8 | - | -
Guanosine ribohydrolase | H2O + Guanosine <-> D-Ribose + Guanine | cytosol | 3.2.2.1, 3.2.2.8 | - | -
Inosine ribohydrolase | H2O + Inosine <-> D-Ribose + HYXN | cytosol | 3.2.2.1, 3.2.2.2, 3.2.2.8 | - | -
Xanthosine ribohydrolase | H2O + Xanthosine <-> D-Ribose + XAN | cytosol | 3.2.2.1, 3.2.2.8 | - | -
XMP:pyrophosphate phosphoribosyltransferase | PRPP + XAN -> PPi + XMP | cytosol | 2.4.2.22, 2.4.2.8 | - | -
IMP:NAD+ oxidoreductase | H2O + NAD + IMP <-> NADH + H+ + XMP | cytosol | 1.1.1.205 | - | -
Xanthosine-5'-phosphate:ammonia ligase (AMP-forming) | ATP + NH3 + XMP <-> PPi + AMP + H+ + GMP | cytosol | 6.3.4.1, 6.3.5.2 | - | -
ATP:(d)GMP phosphotransferase | ATP + GMP <-> ADP + GDP | cytosol | 2.7.4.8 | - | -
Guanosine 5'-monophosphate phosphohydrolase | H2O + GMP -> Phosphate + H+ + Guanosine | cytosol | 3.1.3.5, 3.1.3.5 | - | -
guanosine:orthophosphate ribosyltransferase | Phosphate + H+ + Guanosine <-> Guanine + Ribose 1-phosphate | cytosol | 2.4.2.1, 2.4.2.15 | - | -
GMP:pyrophosphate phosphoribosyltransferase | PRPP + Guanine -> PPi + GMP | cytosol | 2.4.2.7, 2.4.2.8, 2.4.2.22 | - | -
Deoxyguanosine:orthophosphate ribosyltransferase | Phosphate + H+ + Deoxyguanosine <-> Guanine + deoxyribose-1-phosphate | cytosol | 2.4.2.1, 2.4.2.4 | - | -
Deoxyadenosine:orthophosphate ribosyltransferase | Phosphate + H+ + Deoxyadenosine <-> Adenine + deoxyribose-1-phosphate | cytosol | 2.4.2.1, 2.4.2.4 | - | -
AMP:pyrophosphate phosphoribosyltransferase | PRPP + Adenine -> PPi + AMP | cytosol | 2.4.2.7, 2.4.2.8 | - | -
Adenosine:orthophosphate ribosyltransferase | Phosphate + H+ + Adenosine <-> Adenine + Ribose 1-phosphate | cytosol | 2.4.2.1 | - | -
inosine:orthophosphate ribosyltransferase | Phosphate + H+ + Inosine <-> HYXN + Ribose 1-phosphate | cytosol | 2.4.2.1, 2.4.2.15 | - | -
IMP:pyrophosphate phosphoribosyltransferase | PRPP + HYXN -> PPi + IMP | cytosol | 2.4.2.8 | - | -
Inosine 5'-monophosphate phosphohydrolase | H2O + IMP -> Phosphate + H+ + Inosine | cytosol | 3.1.3.5, 3.1.3.5 | - | -
IMP 1,2-hydrolase (decyclizing) | H2O + IMP <-> FAICAR | cytosol | 3.5.4.10 | - | -
IMP:L-aspartate ligase (GDP-forming) | GTP + L-Aspartate + IMP <-> Phosphate + GDP + 2 H+ + Adenylosuccinate | cytosol | 6.3.4.4 | - | -
N6-(1,2-Dicarboxyethyl)AMP AMP-lyase | Adenylosuccinate <-> AMP + Fumarate | cytosol | 4.3.2.2 | - | -
1-(5'-Phosphoribosyl)-5-amino-4-(N-succinocarboxamide)-imidazole | SAICAR <-> Fumarate + AICAR | cytosol | 4.3.2.2 | - | -
10-Formyltetrahydrofolate:5'-phosphoribosyl-5-amino-4- | 10-Formyltetrahydrofolate + AICAR -> Tetrahydrofolate + FAICAR | cytosol | 2.1.2.3 | - | -
Deoxyinosine:orthophosphate ribosyltransferase | Phosphate + H+ + Deoxyinosine <-> HYXN + deoxyribose-1-phosphate | cytosol | 2.4.2.1, 2.4.2.4 | - | -
Xanthosine:orthophosphate ribosyltransferase | Phosphate + H+ + Xanthosine <-> XAN + Ribose 1-phosphate | cytosol | 2.4.2.1 | - | -
Xanthosine-5'-phosphate:L-glutamine amido-ligase (AMP-forming) | H2O + ATP + L-Glutamine + XMP -> PPi + AMP + L-Glutamate + H+ + GMP | cytosol | 6.3.5.2 | - | -
Xanthosine 5'-phosphate phosphohydrolase | H2O + XMP -> Phosphate + H+ + Xanthosine | cytosol | 3.1.3.5, 3.1.3.5 | - | -
Adenosine 3',5'-phosphate 5'-nucleotidohydrolase | H2O + cAMP -> AMP | cytosol | 3.1.4.17 | - | -
Guanosine 5'-triphosphate pyrophosphohydrolase | H2O + GTP -> PPi + GMP | cytosol | 3.6.1.8, 3.6.1.19 | - | -
ATP:GTP 3'-pyrophosphotransferase | ATP + GTP -> AMP + Guanosine 5'-triphosphate,3'-diphosphate | cytosol | 2.7.6.5 | - | -
Guanosine 3'-diphosphate 5'-triphosphate 5'-phosphohydrolase | H2O + Guanosine 5'-triphosphate,3'-diphosphate -> Phosphate + H+ + Guanosine 3',5'-bis(diphosphate) | cytosol | 3.6.1.11, 3.6.1.40 | - | -
Guanosine-3',5'-bis(diphosphate) 3'-pyrophosphohydrolase | H2O + Guanosine 3',5'-bis(diphosphate) -> PPi + GDP | cytosol | 3.1.7.2 | - | -
GTP:pyruvate O2-phosphotransferase | GDP + Phosphoenolpyruvate -> Pyruvate + GTP | cytosol | 2.7.1.40 | - | -
Inosine 5'-triphosphate pyrophosphohydrolase | H2O + ITP -> PPi + IMP | cytosol | 3.6.1.8, 3.6.1.19 | - | -
5-Phosphoribosylamine:pyrophosphate phosphoribosyltransferase | H2O + L-Glutamine + PRPP -> PPi + L-Glutamate + 5-Phosphoribosylamine | cytosol | 2.4.2.14 | - | -
5-Phospho-D-ribosylamine:glycine ligase (ADP-forming) | ATP + Glycine + 5-Phosphoribosylamine -> ADP + Phosphate + H+ + GAR | cytosol | 6.3.4.13 | - | -
10-Formyltetrahydrofolate:5'-phosphoribosylglycinamide | 10-Formyltetrahydrofolate + GAR -> H+ + Tetrahydrofolate + N-Formyl-GAR | cytosol | 2.1.2.2 | - | -
5'-Phosphoribosylformylglycinamide:L-glutamine amido-ligase | H2O + ATP + L-Glutamine + N-Formyl-GAR -> ADP + Phosphate + L-Glutamate + H+ + 5'-Phosphoribosylformylglycinamidine | cytosol | 6.3.5.3 | - | -
2-(Formamido)-N1-(5-phosphoribosyl)acetamidine cyclo-ligase | ATP + 5'-Phosphoribosylformylglycinamidine <-> ADP + Phosphate + H+ + AIR | cytosol | 6.3.3.1 | - | -
XTP pyrophosphohydrolase | H2O + XTP -> PPi + XMP | cytosol | 3.6.1.19 | - | -
2'-Deoxyinosine-5'-triphosphate pyrophosphohydrolase | H2O + dITP -> PPi + dIMP | cytosol | 3.6.1.19 | - | -
1-(5'-Phosphoribosyl)-5-amino-4-imidazolecarboxamide:pyrophosphate | PRPP + 5-Amino-4-imidazolecarboxyamide -> PPi + AICAR | cytosol | 2.4.2.7 | - | -
1-(5-Phosphoribosyl)-5-amino-4-carboxyimidazole:L-aspartate ligase | ATP + L-Aspartate + 5'-Phosphoribosyl-4-carboxy-5-aminoimidazole -> ADP + Phosphate + 2 H+ + SAICAR | cytosol | 6.3.2.6 | - | -
5-carboxyamino-1-(5-phospho-D-ribosyl)imidazole carboxymutase | 5'-Phosphoribosyl-4-carboxy-5-aminoimidazole -> H+ + 5-phosphoribosyl-5-carboxyaminoimidazole | cytosol | 5.4.99.18 | - | -
Ribonucleotide reductase: GDP | GDP + trdrd -> H2O + dGDP + trdox | cytosol | 1.17.4.1 | - | -
dATP:pyruvate O2-phosphotransferase | Phosphoenolpyruvate + dGDP -> Pyruvate + dGTP | cytosol | 2.7.1.40 | - | -
2'-Deoxyguanosine 5'-triphosphate pyrophosphohydrolase | H2O + dGTP -> PPi + dGMP | cytosol | 3.6.1.19 | - | -
2'-Deoxyguanosine 5'-monophosphate phosphohydrolase | H2O + dGMP -> Phosphate + H+ + Deoxyguanosine | cytosol | 3.1.3.5, 3.1.3.5 | - | -
dGTP triphosphohydrolase | H+ + Deoxyguanosine + Triphosphate -> H2O + dGTP | cytosol | 3.1.5.1 | - | -
ATP:(d)GMP phosphotransferase | ATP + dGMP <-> ADP + dGDP | cytosol | 2.7.4.12, 2.7.4.8 | - | -
Ribonucleotide reductase: GTP | GTP + trdrd -> H2O + dGTP + trdox | cytosol | 1.17.4.2 | - | -